volatile esters biosynthesis (during fruit ripening)

Organism: Manihot esculenta
Source: CassavaCyc enzyme list, placed on PMN pathways by enzyme name (computationally predicted pathway/genome database)

Reactions in order:
1. butan-1-ol + acetyl-CoA => butyl acetate + coenzyme A (EC 2.3.1.84; RXN-12362)
   enzyme: butanol acetyltransferase, encoded by Manes.05G155400, Manes.18G020700, Manes.07G132000
2. benzyl alcohol + benzoyl-CoA => benzyl benzoate + coenzyme A (EC 2.3.1.196; RXN-6724)
   enzyme: benzoyl-CoA:benzyl alcohol benzoyltransferase, encoded by Manes.17G034500, Manes.08G158600, Manes.08G158611, Manes.09G131100, Manes.09G131200
3. benzoyl-CoA + butan-1-ol => butyl benzoate + coenzyme A (EC 2.3.1.84; RXN-18667)
   no enzyme is linked to this step in the database
4. propanoyl-CoA + butan-1-ol => butyl propanoate + coenzyme A (EC 2.3.1.84; RXN-18668)
   enzyme: propanoyl-CoA:butanol O-propanoyltransferase, encoded by Manes.05G155400, Manes.18G020700, Manes.07G132000
5. acetyl-CoA + propan-1-ol => propyl acetate + coenzyme A (EC 2.3.1.84; RXN-18669)
   enzyme: acetyl-CoA:propanol O-acetyltransferase, encoded by Manes.05G155400, Manes.18G020700, Manes.07G132000
6. propanoyl-CoA + ethanol => ethyl propanoate + coenzyme A (EC 2.3.1.84; RXN-18670)
   enzyme: propanoyl-CoA:ethanol O-propanoyltransferase, encoded by Manes.05G155400, Manes.18G020700, Manes.07G132000
7. benzoyl-CoA + propan-1-ol => propyl benzoate + coenzyme A (EC 2.3.1.84; RXN-18671)
   no enzyme is linked to this step in the database

Genes (8): Manes.05G155400, Manes.18G020700, Manes.07G132000, Manes.17G034500, Manes.08G158600, Manes.08G158611, Manes.09G131100, Manes.09G131200

Identifier: PWY-6801
Synonyms: ethylene-stimulated fruit ester biosynthesis
Pathway class: Metabolic Clusters; Phenylpropanoid Derivative Biosynthesis
Expected taxonomic range: Viridiplantae
Expected taxonomic range: Viridiplantae
References: PMID 21450321, 9177311, 20189207

Summary (from the reference record of this pathway):
The plant hormone ethylene plays an important role in the fruit ripening stages of climacteric fruits. It triggers the formation of complex sets of flavor and aroma volatiles at specific stages of fruit ripening [PMID 9177311]. In kiwi fruits, volatile esters are formed by the action of acyltransferases belonging to BAHD (benzyl alcohol-acetyl-, anthocyanin-O-hydroxy-cinnamoyl-, anthranilate-N-hydroxycinnamoyl/benzoyl-, deacetyl-vindoline) superfamily. The BAHD proteins use Coenzyme A (CoA)-thioesters as acyl donors, and one sub group of alcohol acyltransferases produce volatile esters that are associated with fruity aroma. The alcohol acylation of ripening specific acyltransferases was molecularly analyzed [PMID 21450321]. The fruit ester profiles of the kiwifruit cultivars reach peak levels at the soft end of their eating firmness stage [PMID 9177311]. Methylsulfanyl alkanoate and benzoate esters are part of the volatile profiles of kiwifruit [PMID 20189207]. ethanol is the major alcohol detected in kiwi cultivars and nearly 50% of volatile esters are ethyl esters. About this pathway The changes of volatile profiles in response to ethylene is well researched, and the above pathway documents the volatile ester formation during specific fruit ripening stages. The substrate preferences of the alcohol acyltransferase (AAT) was analyzed and found to be variable in the AAT transcripts of kiwifruit. AT16 possessed benzoyl-CoA:alcohol O-acyltransferase activity and AT9 has an acetyl-CoA:alcohol O-acyltransferase activity. Although ethanol is the main alcohol in ripe kiwifruit, AT16 and AT9 were more reactive with n-butanol as compared to ethanol [PMID 21450321].
